Galactose metabolism in Heligmosomoides polygyrus

Class: Carbohydrate metabolism. Proteins placed by automatic annotation (unreviewed entries).

Member: UDP-glucose--hexose-1-phosphate uridylyltransferase (EC 2.7.7.12). Genes: A0A183GK49
  alpha-D-galactose 1-phosphate + UDP-alpha-D-glucose = alpha-D-glucose 1-phosphate + UDP-alpha-D-galactose [RHEA:13989]
Member: UDP-glucose 4-epimerase (EC 5.1.3.2); UDP-N-acetylglucosamine 4-epimerase (EC 5.1.3.7). Genes: A0A183FYU6
  UDP-alpha-D-glucose = UDP-alpha-D-galactose [RHEA:22168]
  UDP-N-acetyl-alpha-D-glucosamine = UDP-N-acetyl-alpha-D-galactosamine [RHEA:20517]
Member: aldose 1-epimerase (EC 5.1.3.3). Genes: A0A183G9K0, A0A183GHH5
  alpha-D-galactose = beta-D-galactose [RHEA:28675]
Other members. Genes: A0A183FTF6
